One subsystem of Hypericibacter-adhaerens (paromita98/RECONSTRUCTION-OF-GENOME-SCALE-METABOLIC-MODEL), a genome-scale metabolic model of Hypericibacter adhaerens: 5 reactions and 1 gene.

- H2O + O2 + L-Aspartate → H2O2 + NH3 + Oxaloacetate in the cytosol. L-Aspartic acid:oxygen oxidoreductase (deaminating) (EC 1.4.3.16), encoded by NZ_CP042582_1_5247734_5245953.
- O2 + L-Aspartate → H+ + H2O2 + Iminoaspartate in the cytosol. L-aspartate:oxygen oxidoreductase (EC 1.4.3.16), encoded by NZ_CP042582_1_5247734_5245953.
- Iminoaspartate + Glycerone-phosphate → 2 H2O + Phosphate + Quinolinate in the cytosol. glycerone phosphate:iminosuccinate alkyltransferase (cyclizing) (EC 2.5.1.72), no gene assigned.
- H+ + PRPP + Quinolinate → PPi + CO2 + Nicotinate ribonucleotide in the cytosol. Nicotinate-nucleotide:pyrophosphate phosphoribosyltransferase (carboxylating) (EC 2.4.2.19), no gene assigned.
- L-Aspartate + Fumarate → H+ + Succinate + Iminoaspartate in the cytosol. L-aspartate : fumarate oxidoreductase (deaminating) (EC 1.4.3.16), encoded by NZ_CP042582_1_5247734_5245953.

Subsystem: nicotine biosynthesis